A KEGG organism pathway
Organism: Spongiibacter nanhainus (Prokaryotes > Bacteria > other Gammaproteobacteria > Spongiibacter)
Genes are placed on KEGG's reference pathway by orthology. The organism may not use every step.
Only part of this genome's gene assignments is listed here.

[Reaction sequence 1 (genes listed for only part of it)]
(1) 5-Phospho-alpha-D-ribose 1-diphosphate <=> 1-(5-Phospho-D-ribosyl)-ATP. 1-(5-Phospho-D-ribosyl)-ATP + Diphosphate <=> ATP + 5-Phospho-alpha-D-ribose 1-diphosphate (R01071, EC 2.4.2.17). Catalysed by ATP phosphoribosyltransferase: I6N98_04100.
(2) 1-(5-Phospho-D-ribosyl)-ATP => Phosphoribosyl-AMP. Reaction R04035.
(3) Phosphoribosyl-AMP => 5-(5-Phospho-D-ribosylaminoformimino)-1-(5-phosphoribosyl)-imidazole-4-carboxamide. Phosphoribosyl-AMP + H2O <=> 5-(5-Phospho-D-ribosylaminoformimino)-1-(5-phosphoribosyl)-imidazole-4-carboxamide (R04037, EC 3.5.4.19). Catalysed by phosphoribosyl-AMP cyclohydrolase: hisI (I6N98_03610), hisI (I6N98_14060).
(4) 5-(5-Phospho-D-ribosylaminoformimino)-1-(5-phosphoribosyl)-imidazole-4-carboxamide <=> N-(5'-Phospho-D-1'-ribulosylformimino)-5-amino-1-(5''-phospho-D-ribosyl)-4-imidazolecarboxamide (R04640, EC 5.3.1.16). Catalysed by phosphoribosylformimino-5-aminoimidazole carboxamide ribotide isomerase: hisA (I6N98_02355).
(5) N-(5'-Phospho-D-1'-ribulosylformimino)-5-amino-1-(5''-phospho-D-ribosyl)-4-imidazolecarboxamide => D-erythro-1-(Imidazol-4-yl)glycerol 3-phosphate. N-(5'-Phospho-D-1'-ribulosylformimino)-5-amino-1-(5''-phospho-D-ribosyl)-4-imidazolecarboxamide + L-Glutamine <=> D-erythro-1-(Imidazol-4-yl)glycerol 3-phosphate + 1-(5'-Phosphoribosyl)-5-amino-4-imidazolecarboxamide + L-Glutamate (R04558, EC 4.3.2.10). Catalysed by imidazole glycerol-phosphate synthase subunit HisF: hisF (I6N98_02360); imidazole glycerol-phosphate synthase subunit HisH: hisH (I6N98_02350).
(6) D-erythro-1-(Imidazol-4-yl)glycerol 3-phosphate => 3-(Imidazol-4-yl)-2-oxopropyl phosphate. D-erythro-1-(Imidazol-4-yl)glycerol 3-phosphate <=> 3-(Imidazol-4-yl)-2-oxopropyl phosphate + H2O (R03457, EC 4.2.1.19). Catalysed by imidazoleglycerol-phosphate dehydratase: hisB (I6N98_02345).
(7) 3-(Imidazol-4-yl)-2-oxopropyl phosphate <=> L-Histidinol phosphate. Reaction R03243.
(8) L-Histidinol phosphate => L-Histidinol. Reaction R03013.
(9) L-Histidinol => L-Histidinal. L-Histidinol + NAD+ <=> L-Histidinal + NADH + H+ (R03012, EC 1.1.1.23). Catalysed by histidinol dehydrogenase: hisD (I6N98_04105).
(10) L-Histidinal => L-Histidine. L-Histidinal + H2O + NAD+ <=> L-Histidine + NADH + H+ (R01163, EC 1.1.1.23). Catalysed by histidinol dehydrogenase: hisD.

[Further reactions]
L-Histidine => Hercynine. L-Histidine + 3 S-Adenosyl-L-methionine + H+ <=> Hercynine + 3 S-Adenosyl-L-homocysteine (R01169, EC 2.1.1.44). Catalysed by L-histidine Nalpha-methyltransferase: egtD (I6N98_05325).
Imidazole-4-acetaldehyde => Imidazole-4-acetate. Imidazole-4-acetaldehyde + NAD+ + H2O <=> Imidazole-4-acetate + NADH + H+ (R04065, EC 1.2.1.3). Catalysed by aldehyde dehydrogenase (NAD+): I6N98_04880, I6N98_12635, I6N98_12975, I6N98_13140, I6N98_13255, I6N98_15715.

Name of this pathway: Histidine metabolism - Spongiibacter nanhainus
KEGG pathway snan00340
Class: Metabolism > Amino acid metabolism

[Modules complete in this genome]
Histidine biosynthesis, PRPP => histidine (M00026)
